Organism: Sphingobacterium humi. Proteins placed by automatic annotation (unreviewed entries).

Sub-pathway: CoA from (R)-pantothenate
Step 1 of 5: pantothenate kinase (EC 2.7.1.33). Genes: coaA (GQF63_02700, A0A6N8KVV2)
  (R)-pantothenate + ATP = (R)-4'-phosphopantothenate + ADP + H(+) [RHEA:16373]
Step 3 of 5: phosphopantothenoylcysteine decarboxylase (EC 4.1.1.36); phosphopantothenate--cysteine ligase (CTP) (EC 6.3.2.5). Genes: coaBC (GQF63_16050, A0A6N8L1D4)
  N-[(R)-4-phosphopantothenoyl]-L-cysteine + H(+) = (R)-4'-phosphopantetheine + CO2 [RHEA:16793]
  (R)-4'-phosphopantothenate + L-cysteine + CTP = N-[(R)-4-phosphopantothenoyl]-L-cysteine + CMP + diphosphate + H(+) [RHEA:19397]
Step 4 of 5: pantetheine-phosphate adenylyltransferase (EC 2.7.7.3). Genes: coaD (GQF63_08735, A0A6N8KZ50)
  (R)-4'-phosphopantetheine + ATP + H(+) = 3'-dephospho-CoA + diphosphate [RHEA:19801]
Step 5 of 5: dephospho-CoA kinase (EC 2.7.1.24). Genes: coaE (GQF63_05490, A0A6N8KXL9)
  3'-dephospho-CoA + ATP = ADP + CoA + H(+) [RHEA:18245]

Pathway: coenzyme A biosynthesis (cofactor biosynthesis) in Sphingobacterium humi.
